Pathway: Viral life cycle - HIV-1 - Cydia strobilella (spruce-seed moth)
KEGG pathway cstb03250
Organism: Cydia strobilella (spruce-seed moth) (Eukaryotes > Animals > Insects > Lepidoptera)
Projected from a reference pathway through KEGG orthologs, so not all of it need apply to this organism.
Class: Genetic Information Processing > Information processing in viruses

Interactions and regulation (reference wiring, genes placed by orthology)
Key: -> activation, -| inhibition, => induced expression, =| repressed expression, --- binding, -+- dissociation, ..> indirect effect, -/- lost interaction, ... state change.
Hrs --- TSG101
Tnpo-SR --- Cpsf6
Cpsf6 --- Tnpo-SR
Ran --- emb
Cdk9 phosphorylates Nelf-A/NELF-B/TH1 and spt4/Spt5

Genes
Fur1 (134748994): furin-like protease 1 [K01349; EC 3.4.21.75]
Cdk9 (134752178): cyclin-dependent kinase 9 [K02211; EC 2.7.11.22, 2.7.11.23]
nej (134741326): LOW QUALITY PROTEIN: CREB-binding protein-like [K04498; EC 2.3.1.48]
Gcn5 (134747230): histone acetyltransferase KAT2A isoform X1 [K06062; EC 2.3.1.48]
Ran (134742036): GTP-binding nuclear protein Ran [K07936]
134746594: putative peptidyl-prolyl cis-trans isomerase dodo [K09578; EC 5.2.1.8]
134755099: putative peptidyl-prolyl cis-trans isomerase dodo [K09578; EC 5.2.1.8]
Snr1 (134749837): SWI/SNF-related matrix-associated actin-dependent regulator of chromatin subfamily B member 1 [K11648]
134754799: E3 SUMO-protein ligase RanBP2 [K12172; EC 2.3.2.-]
Hrs (134744070): hepatocyte growth factor-regulated tyrosine kinase substrate [K12182]
TSG101 (134749422): ESCRT-I complex subunit TSG101 [K12183]
Vps4 (134752059): vacuolar protein-sorting-associated protein 4 [K12196]
ALiX (134749776): programmed cell death 6-interacting protein [K12200]
emb (134744574): exportin-1 [K14290]
134754102: nuclear pore complex protein Nup153 [K14296]
Cpsf6 (134747178): cleavage and polyadenylation specificity factor subunit 6/7 [K14398]
spt4 (134746001): transcription elongation factor SPT4 [K15171]
Spt5 (134740807): transcription elongation factor SPT5 [K15172]
Nelf-A (134750754): negative elongation factor A [K15179]
NELF-B (134749592): negative elongation factor B [K15180]
TH1 (134755928): negative elongation factor C/D [K15181]
Su(Tpl) (134748808): RNA polymerase II elongation factor ELL [K15183]
134749008: YEATS domain-containing protein 1/3 [K15187]
CycT (134752795): cyclin T [K15188]
Tnpo-SR (134745678): transportin-3 [K15436]
BicD (134749551): protein bicaudal D [K18739]
Jasper (134752800): PC4 and SFRS1-interacting protein [K25057]
